A KEGG organism pathway
Organism: Yokenella regensburgei (Prokaryotes > Bacteria > Enterobacteria > Yokenella)
The steps and any description are KEGG's general ones. This genome's genes are matched to them by orthology.

Reactions
- Propenoyl-CoA <=> 3-Hydroxypropionyl-CoA. 3-Hydroxypropionyl-CoA <=> Propenoyl-CoA + H2O (R03045, EC 4.2.1.17). Catalysed by enoyl-CoA hydratase: HEC60_05165; 3-hydroxyacyl-CoA dehydrogenase / enoyl-CoA hydratase / 3-hydroxybutyryl-CoA epimerase: fadJ (HEC60_11105); 3-hydroxyacyl-CoA dehydrogenase / enoyl-CoA hydratase / 3-hydroxybutyryl-CoA epimerase / enoyl-CoA isomerase: fadB (HEC60_18955).
- 3-Oxopropanoate => Acetyl-CoA. 3-Oxopropanoate + CoA + NAD+ <=> Acetyl-CoA + CO2 + NADH + H+ (R00705, EC 1.2.1.18, 1.2.1.27). Catalysed by malonate-semialdehyde dehydrogenase (acetylating) / methylmalonate-semialdehyde dehydrogenase: HEC60_12935.
- 3-Oxopropanoate => Acetyl-CoA. 3-Oxopropanoate + CoA + NADP+ <=> Acetyl-CoA + CO2 + NADPH + H+ (R00706, EC 1.2.1.18). Catalysed by malonate-semialdehyde dehydrogenase (acetylating) / methylmalonate-semialdehyde dehydrogenase: HEC60_12935.
- beta-Alanine <=> 3-Oxopropanoate. beta-Alanine + 2-Oxoglutarate <=> 3-Oxopropanoate + L-Glutamate (R00908, EC 2.6.1.19). Catalysed by 4-aminobutyrate aminotransferase: HEC60_16650.
- beta-Alanine => Pantothenate. ATP + (R)-Pantoate + beta-Alanine <=> AMP + Diphosphate + Pantothenate (R02473, EC 6.3.2.1). Catalysed by pantoate--beta-alanine ligase: panC (HEC60_21855).
- L-Aspartate => beta-Alanine. L-Aspartate <=> beta-Alanine + CO2 (R00489, EC 4.1.1.11). Catalysed by aspartate 1-decarboxylase: panD (HEC60_21850).
- 5,6-Dihydrouracil <=> 3-Ureidopropionate. 5,6-Dihydrouracil + H2O <=> 3-Ureidopropionate (R02269, EC 3.5.2.2). Catalysed by dihydropyrimidinase: hydA (HEC60_20680).
- Spermidine => 1,3-Diaminopropane + 4-Aminobutyraldehyde. Spermidine + Oxygen + H2O <=> 1,3-Diaminopropane + 4-Aminobutyraldehyde + Hydrogen peroxide (R01914, EC 1.5.99.6). Catalysed by spermidine dehydrogenase: HEC60_20590.
- 4-Aminobutyraldehyde => 4-Aminobutanoate. 4-Aminobutyraldehyde + NAD+ + H2O <=> 4-Aminobutanoate + NADH + H+ (R02549, EC 1.2.1.19). Catalysed by aminobutyraldehyde dehydrogenase: patD (HEC60_05445).
- 1,3-Diaminopropane => 3-Aminopropanal. 1,3-Diaminopropane + Oxygen + H2O <=> 3-Aminopropanal + Ammonia + Hydrogen peroxide (R03139, EC 1.4.3.21). Catalysed by primary-amine oxidase: tynA (HEC60_05130).

This pathway is beta-Alanine metabolism - Yokenella regensburgei.
KEGG pathway yre00410
Class: Metabolism > Metabolism of other amino acids
